A KEGG organism pathway
Organism: Gulosibacter molinativorax (Prokaryotes > Bacteria > Actinomycetota > Gulosibacter)
Genes are placed on KEGG's reference pathway by orthology. The organism may not use every step.

[Reactions]
- UDP-N-acetyl-alpha-D-glucosamine => UDP-N-acetyl-3-(1-carboxyvinyl)-D-glucosamine. Phosphoenolpyruvate + UDP-N-acetyl-alpha-D-glucosamine <=> UDP-N-acetyl-3-(1-carboxyvinyl)-D-glucosamine + Orthophosphate (R00660, EC 2.5.1.7). Catalysed by UDP-N-acetylglucosamine 1-carboxyvinyltransferase: murA (GMOLON4_1758).
- UDP-N-acetyl-3-(1-carboxyvinyl)-D-glucosamine => UDP-N-acetylmuramate. UDP-N-acetylmuramate + NAD+ <=> UDP-N-acetyl-3-(1-carboxyvinyl)-D-glucosamine + NADH + H+ (R03191, EC 1.3.1.98). Catalysed by UDP-N-acetylmuramate dehydrogenase: murB (GMOLON4_2809).
- UDP-N-acetylmuramate => UDP-N-acetylmuramoyl-L-alanine. ATP + UDP-N-acetylmuramate + L-Alanine <=> ADP + Orthophosphate + UDP-N-acetylmuramoyl-L-alanine (R03193, EC 6.3.2.8). Catalysed by UDP-N-acetylmuramate--alanine ligase: murC (GMOLON4_592).
- UDP-N-acetylmuramoyl-L-alanine => UDP-N-acetylmuramoyl-L-alanyl-D-glutamate. ATP + UDP-N-acetylmuramoyl-L-alanine + D-Glutamate <=> ADP + Orthophosphate + UDP-N-acetylmuramoyl-L-alanyl-D-glutamate (R02783, EC 6.3.2.9). Catalysed by UDP-N-acetylmuramoylalanine--D-glutamate ligase: murD (GMOLON4_589).
- UDP-N-acetylmuramoyl-L-alanyl-gamma-D-glutamyl-L-lysine + D-Alanyl-D-alanine => UDPMurNAc(oyl-L-Ala-D-gamma-Glu-L-Lys-D-Ala-D-Ala). ATP + UDP-N-acetylmuramoyl-L-alanyl-gamma-D-glutamyl-L-lysine + D-Alanyl-D-alanine <=> ADP + Orthophosphate + UDPMurNAc(oyl-L-Ala-D-gamma-Glu-L-Lys-D-Ala-D-Ala) (R04573, EC 6.3.2.10). Catalysed by UDP-N-acetylmuramoyl-tripeptide--D-alanyl-D-alanine ligase: murF (GMOLON4_587).
- UDPMurNAc(oyl-L-Ala-D-gamma-Glu-L-Lys-D-Ala-D-Ala) + di-trans,poly-cis-Undecaprenyl phosphate => MurAc(oyl-L-Ala-D-gamma-Glu-L-Lys-D-Ala-D-Ala)-diphospho-undecaprenol. UDPMurNAc(oyl-L-Ala-D-gamma-Glu-L-Lys-D-Ala-D-Ala) + di-trans,poly-cis-Undecaprenyl phosphate <=> UMP + MurAc(oyl-L-Ala-D-gamma-Glu-L-Lys-D-Ala-D-Ala)-diphospho-undecaprenol (R05629, EC 2.7.8.13). Catalysed by phospho-N-acetylmuramoyl-pentapeptide-transferase: mraY (GMOLON4_588).
- MurAc(oyl-L-Ala-D-gamma-Glu-L-Lys-D-Ala-D-Ala)-diphospho-undecaprenol => Undecaprenyl-diphospho-N-acetylmuramoyl-(N-acetylglucosamine)-L-alanyl-gamma-D-glutamyl-L-lysyl-D-alanyl-D-alanine. MurAc(oyl-L-Ala-D-gamma-Glu-L-Lys-D-Ala-D-Ala)-diphospho-undecaprenol + UDP-N-acetyl-alpha-D-glucosamine <=> Undecaprenyl-diphospho-N-acetylmuramoyl-(N-acetylglucosamine)-L-alanyl-gamma-D-glutamyl-L-lysyl-D-alanyl-D-alanine + UDP (R05662, EC 2.4.1.227). Catalysed by UDP-N-acetylglucosamine--N-acetylmuramyl-(pentapeptide) pyrophosphoryl-undecaprenol N-acetylglucosamine transferase: murG (GMOLON4_591).
- UDP-N-acetylmuramoyl-L-alanyl-gamma-D-glutamyl-meso-2,6-diaminopimelate + D-Alanyl-D-alanine => UDP-N-acetylmuramoyl-L-alanyl-D-glutamyl-6-carboxy-L-lysyl-D-alanyl-D-alanine. ATP + UDP-N-acetylmuramoyl-L-alanyl-gamma-D-glutamyl-meso-2,6-diaminopimelate + D-Alanyl-D-alanine <=> ADP + Orthophosphate + UDP-N-acetylmuramoyl-L-alanyl-D-glutamyl-6-carboxy-L-lysyl-D-alanyl-D-alanine (R04617, EC 6.3.2.10). Catalysed by UDP-N-acetylmuramoyl-tripeptide--D-alanyl-D-alanine ligase: murF.
- UDP-N-acetylmuramoyl-L-alanyl-D-glutamyl-6-carboxy-L-lysyl-D-alanyl-D-alanine + di-trans,poly-cis-Undecaprenyl phosphate => Undecaprenyl-diphospho-N-acetylmuramoyl-L-alanyl-D-glutamyl-meso-2,6-diaminopimeloyl-D-alanyl-D-alanine. UDP-N-acetylmuramoyl-L-alanyl-D-glutamyl-6-carboxy-L-lysyl-D-alanyl-D-alanine + di-trans,poly-cis-Undecaprenyl phosphate <=> UMP + Undecaprenyl-diphospho-N-acetylmuramoyl-L-alanyl-D-glutamyl-meso-2,6-diaminopimeloyl-D-alanyl-D-alanine (R05630, EC 2.7.8.13). Catalysed by phospho-N-acetylmuramoyl-pentapeptide-transferase: mraY.
- Undecaprenyl-diphospho-N-acetylmuramoyl-L-alanyl-D-glutamyl-meso-2,6-diaminopimeloyl-D-alanyl-D-alanine => Undecaprenyl-diphospho-N-acetylmuramoyl-(N-acetylglucosamine)-L-alanyl-D-glutamyl-meso-2,6-diaminopimeloyl-D-alanyl-D-alanine. Undecaprenyl-diphospho-N-acetylmuramoyl-L-alanyl-D-glutamyl-meso-2,6-diaminopimeloyl-D-alanyl-D-alanine + UDP-N-acetyl-alpha-D-glucosamine <=> Undecaprenyl-diphospho-N-acetylmuramoyl-(N-acetylglucosamine)-L-alanyl-D-glutamyl-meso-2,6-diaminopimeloyl-D-alanyl-D-alanine + UDP (R05032, EC 2.4.1.227). Catalysed by UDP-N-acetylglucosamine--N-acetylmuramyl-(pentapeptide) pyrophosphoryl-undecaprenol N-acetylglucosamine transferase: murG.
- UDP-N-acetyl-3-(1-carboxyvinyl)-D-glucosamine => UDP-N-acetylmuramate. UDP-N-acetylmuramate + NADP+ <=> UDP-N-acetyl-3-(1-carboxyvinyl)-D-glucosamine + NADPH + H+ (R03192, EC 1.3.1.98). Catalysed by UDP-N-acetylmuramate dehydrogenase: murB.
- D-Alanine <=> D-Alanyl-D-alanine. ATP + 2 D-Alanine <=> ADP + Orthophosphate + D-Alanyl-D-alanine (R01150, EC 6.3.2.4). Catalysed by D-alanine-D-alanine ligase: ddl (GMOLON4_1755), ddl (GMOLON4_2443).
- trans,trans-Farnesyl diphosphate => di-trans,poly-cis-Undecaprenyl diphosphate. trans,trans-Farnesyl diphosphate + 8 Isopentenyl diphosphate <=> di-trans,poly-cis-Undecaprenyl diphosphate + 8 Diphosphate (R06447, EC 2.5.1.31). Catalysed by undecaprenyl diphosphate synthase: uppS (GMOLON4_1070).
- di-trans,poly-cis-Undecaprenyl diphosphate => di-trans,poly-cis-Undecaprenyl phosphate. di-trans,poly-cis-Undecaprenyl diphosphate + H2O <=> di-trans,poly-cis-Undecaprenyl phosphate + Orthophosphate (R05627, EC 3.6.1.27). Catalysed by undecaprenyl-diphosphatase: uppP (GMOLON4_829).

[Other genes on the map]
- ftsW (GMOLON4_2381): Cell division membrane protein [K03588; EC 2.4.99.28]
- ftsW (GMOLON4_590): Cell division protein FtsW [K03588; EC 2.4.99.28]
- pbpA (GMOLON4_2382): Penicillin-binding protein [K05364]

Name of this pathway: Peptidoglycan biosynthesis - Gulosibacter molinativorax
KEGG pathway gmn00550
Class: Metabolism > Glycan biosynthesis and metabolism
